# Penicillin and cephalosporin biosynthesis - Nonomuraea coxensis
KEGG pathway ncx00311
Organism: Nonomuraea coxensis (Prokaryotes > Bacteria > Actinomycetota > Nonomuraea)
Genes are placed on KEGG's reference pathway by orthology. The organism may not use every step.
Class: Metabolism > Biosynthesis of other secondary metabolites

Reactions
  Cephalosporin C => Deacetylcephalosporin C. Cephalosporin C + H2O <=> Deacetylcephalosporin C + Acetate (R03062, EC 3.1.1.41). Catalysed by cephalosporin-C deacetylase: axeA1 (Nocox_18160), axeA2 (Nocox_26725).
  Penicillin => 6-Aminopenicillanate. Penicillin + H2O <=> Carboxylate + 6-Aminopenicillanate (R02170, EC 3.5.1.11). Catalysed by penicillin G amidase: acyII (Nocox_01065), quiP (Nocox_36630).
  Penicillin => Penicilloic acid. Penicillin + H2O <=> Penicilloic acid (R06363, EC 3.5.2.6). Catalysed by beta-lactamase class A: blaB (Nocox_06310), bla (Nocox_29400), Nocox_33480.

Other genes on the map
  Nocox_11865: Acyl-coenzyme A:6-aminopenicillanic acid acyl-transferase [K19200]
